Organism: Drosophila melanogaster

Ligands in cell-cell communication lists:
Ilp7 (Insulin-like peptide 7): listed by FlyPhoneDB2; other; low rank; prediction
Kaz1-ORFB: listed by FlyPhoneDB2; other; low rank; prediction
myo: listed by FlyPhoneDB2; other; low rank; prediction

Receptor: CHOp24